Coenzyme metabolism > biotin biosynthesis > biotin synthase
Marchantia polymorpha, MapMan bin assignment (PLAZA 5.0)

Identifier: 7.6.3
Parent bin: Coenzyme metabolism > biotin biosynthesis

Genes assigned to this bin (1):
- Mapoly0041s0099
